A KEGG organism pathway
Organism: Heterocephalus glaber (naked mole-rat) (Eukaryotes > Animals > Mammals > Rodents)
Projected from a reference pathway through KEGG orthologs, so not all of it need apply to this organism.

## Reaction sequence 1
1. Acetyl-CoA + Oxaloacetate <=> Citrate. Citrate + CoA <=> Acetyl-CoA + H2O + Oxaloacetate (R00351, EC 2.3.3.1). Catalysed by citrate synthase: Cs (101710152).
2. Citrate <=> Isocitrate. Citrate <=> cis-Aconitate + H2O (R01325, EC 4.2.1.3). Catalysed by aconitate hydratase: Aco1 (101716545), Aco2 (101705755). Then: Isocitrate <=> cis-Aconitate + H2O (R01900, EC 4.2.1.3). Catalysed by aconitate hydratase: Aco1, Aco2. Alternatively: Citrate <=> Isocitrate (R01324, EC 4.2.1.3). Catalysed by aconitate hydratase: Aco1, Aco2.
3. Isocitrate => 2-Oxoglutarate. Isocitrate + NADP+ <=> Oxalosuccinate + NADPH + H+ (R01899, EC 1.1.1.42). Catalysed by isocitrate dehydrogenase: Idh1 (101705662), Idh2 (101708667). Then: Oxalosuccinate <=> 2-Oxoglutarate + CO2 (R00268, EC 1.1.1.42). Catalysed by isocitrate dehydrogenase: Idh1, Idh2. Alternatively: Isocitrate + NADP+ <=> 2-Oxoglutarate + CO2 + NADPH + H+ (R00267, EC 1.1.1.42). Catalysed by isocitrate dehydrogenase: Idh1, Idh2. Alternatively: Isocitrate + NAD+ <=> 2-Oxoglutarate + CO2 + NADH + H+ (R00709, EC 1.1.1.41). Catalysed by isocitrate dehydrogenase (NAD+): Idh3b (101709094), Idh3g (101721638), Idh3a (101706503).
4. 2-Oxoglutarate + Enzyme N6-(lipoyl)lysine => [Dihydrolipoyllysine-residue succinyltransferase] S-succinyldihydrolipoyllysine. 2-Oxoglutarate + Thiamin diphosphate <=> 3-Carboxy-1-hydroxypropyl-ThPP + CO2 (R00621, EC 1.2.4.2). Catalysed by 2-oxoglutarate dehydrogenase E1 component: Ogdh (101716205), Ogdhl (101709409). Then: 3-Carboxy-1-hydroxypropyl-ThPP + Enzyme N6-(lipoyl)lysine <=> [Dihydrolipoyllysine-residue succinyltransferase] S-succinyldihydrolipoyllysine + Thiamin diphosphate (R03316, EC 1.2.4.2). Catalysed by 2-oxoglutarate dehydrogenase E1 component: Ogdh, Ogdhl. Alternatively: 2-Oxoglutarate + Enzyme N6-(lipoyl)lysine <=> [Dihydrolipoyllysine-residue succinyltransferase] S-succinyldihydrolipoyllysine + CO2 (R01700, EC 1.2.4.2). Catalysed by 2-oxoglutarate dehydrogenase E1 component: Ogdh, Ogdhl.
5. [Dihydrolipoyllysine-residue succinyltransferase] S-succinyldihydrolipoyllysine <=> Succinyl-CoA + Enzyme N6-(dihydrolipoyl)lysine. Succinyl-CoA + Enzyme N6-(dihydrolipoyl)lysine <=> CoA + [Dihydrolipoyllysine-residue succinyltransferase] S-succinyldihydrolipoyllysine (R02570, EC 2.3.1.61). Catalysed by 2-oxoglutarate dehydrogenase E2 component (dihydrolipoamide succinyltransferase): Dlst (101696795).
6. Enzyme N6-(dihydrolipoyl)lysine <=> Enzyme N6-(lipoyl)lysine. Enzyme N6-(dihydrolipoyl)lysine + NAD+ <=> Enzyme N6-(lipoyl)lysine + NADH + H+ (R07618, EC 1.8.1.4). Catalysed by dihydrolipoyl dehydrogenase: Dld (101699518).
7. Succinyl-CoA <=> Succinate. GTP + Succinate + CoA <=> GDP + Orthophosphate + Succinyl-CoA (R00432, EC 6.2.1.4). Catalysed by succinyl-CoA synthetase alpha subunit: Suclg1 (101711758); succinyl-CoA synthetase beta subunit: Sucla2 (101706452), Suclg2 (101718468). Alternatively: ITP + Succinate + CoA <=> IDP + Orthophosphate + Succinyl-CoA (R00727, EC 6.2.1.4). Catalysed by succinyl-CoA synthetase alpha subunit: Suclg1; succinyl-CoA synthetase beta subunit: Sucla2, Suclg2.
8. Succinate <=> Fumarate. Quinone + Succinate <=> Hydroquinone + Fumarate (R02164, EC 1.3.5.1). Catalysed by succinate dehydrogenase (ubiquinone) flavoprotein subunit: Sdha (101697591); succinate dehydrogenase (ubiquinone) iron-sulfur subunit: Sdhb (101720891); succinate dehydrogenase (ubiquinone) cytochrome b560 subunit: Sdhc (101698043); succinate dehydrogenase (ubiquinone) membrane anchor subunit: Sdhd (101702014).
9. Fumarate <=> (S)-Malate. (S)-Malate <=> Fumarate + H2O (R01082, EC 4.2.1.2). Catalysed by fumarate hydratase, class II: Fh (101715373).
10. (S)-Malate <=> Oxaloacetate. (S)-Malate + NAD+ <=> Oxaloacetate + NADH + H+ (R00342, EC 1.1.1.37). Catalysed by malate dehydrogenase: Mdh1 (101719728); malate dehydrogenase: Mdh2 (101713764).

## Reaction sequence 2
1. Pyruvate + Thiamin diphosphate => 2-(alpha-Hydroxyethyl)thiamine diphosphate. Pyruvate + Thiamin diphosphate <=> 2-(alpha-Hydroxyethyl)thiamine diphosphate + CO2 (R00014, EC 1.2.4.1). Catalysed by pyruvate dehydrogenase E1 component subunit alpha: Pdha2 (101710793), Pdha1 (101716937); pyruvate dehydrogenase E1 component subunit beta: Pdhb (101714134).
2. 2-(alpha-Hydroxyethyl)thiamine diphosphate + Enzyme N6-(lipoyl)lysine <=> [Dihydrolipoyllysine-residue acetyltransferase] S-acetyldihydrolipoyllysine + Thiamin diphosphate (R03270, EC 1.2.4.1). Catalysed by pyruvate dehydrogenase E1 component subunit alpha: Pdha2, Pdha1; pyruvate dehydrogenase E1 component subunit beta: Pdhb.
3. [Dihydrolipoyllysine-residue acetyltransferase] S-acetyldihydrolipoyllysine <=> Acetyl-CoA + Enzyme N6-(dihydrolipoyl)lysine. Acetyl-CoA + Enzyme N6-(dihydrolipoyl)lysine <=> CoA + [Dihydrolipoyllysine-residue acetyltransferase] S-acetyldihydrolipoyllysine (R02569, EC 2.3.1.12). Catalysed by pyruvate dehydrogenase E2 component (dihydrolipoyllysine-residue acetyltransferase): Dlat (101698667).
* Alternative to steps 1-3: Pyruvate => Acetyl-CoA. Pyruvate + CoA + NAD+ <=> Acetyl-CoA + CO2 + NADH + H+ (R00209, EC 1.2.1.104). Catalysed by pyruvate dehydrogenase E1 component subunit alpha: Pdha2, Pdha1; pyruvate dehydrogenase E1 component subunit beta: Pdhb; dihydrolipoyl dehydrogenase: Dld; pyruvate dehydrogenase E2 component (dihydrolipoyllysine-residue acetyltransferase): Dlat.
4. Enzyme N6-(dihydrolipoyl)lysine <=> Enzyme N6-(lipoyl)lysine. Reaction R07618 (Dld), as in step 6 of reaction sequence 1.

## Further reactions
* Acetyl-CoA + Oxaloacetate <=> Citrate. ATP + Citrate + CoA <=> ADP + Orthophosphate + Acetyl-CoA + Oxaloacetate (R00352, EC 2.3.3.8). Catalysed by ATP citrate (pro-S)-lyase: Acly (101700349).
* Oxaloacetate => Phosphoenolpyruvate. GTP + Oxaloacetate <=> GDP + Phosphoenolpyruvate + CO2 (R00431, EC 4.1.1.32). Catalysed by phosphoenolpyruvate carboxykinase (GTP): Pck1 (101708730), Pck2 (101706336).
* Oxaloacetate => Phosphoenolpyruvate. ITP + Oxaloacetate <=> IDP + Phosphoenolpyruvate + CO2 (R00726, EC 4.1.1.32). Catalysed by phosphoenolpyruvate carboxykinase (GTP): Pck1, Pck2.
* Pyruvate => Oxaloacetate. ATP + Pyruvate + HCO3- <=> ADP + Orthophosphate + Oxaloacetate (R00344, EC 6.4.1.1). Catalysed by pyruvate carboxylase: Pc (101711800).

## Compounds on the reference map, across all species
Pyruvate; Acetyl-CoA; 2-Oxoglutarate; Oxaloacetate; Succinate; Thiamin diphosphate; Phosphoenolpyruvate; Succinyl-CoA; Fumarate; (S)-Malate; Citrate; Isocitrate; cis-Aconitate; 2-(alpha-Hydroxyethyl)thiamine diphosphate; Oxalosuccinate; 3-Carboxy-1-hydroxypropyl-ThPP; Enzyme N6-(lipoyl)lysine; Enzyme N6-(dihydrolipoyl)lysine; [Dihydrolipoyllysine-residue succinyltransferase] S-succinyldihydrolipoyllysine; [Dihydrolipoyllysine-residue acetyltransferase] S-acetyldihydrolipoyllysine

This pathway is Citrate cycle (TCA cycle) - Heterocephalus glaber (naked mole-rat).
KEGG pathway hgl00020
Class: Metabolism > Carbohydrate metabolism

The citrate cycle (TCA cycle, Krebs cycle) is an important aerobic pathway for the final steps of the oxidation of carbohydrates and fatty acids. The cycle starts with acetyl-CoA, the activated form of acetate, derived from glycolysis and pyruvate oxidation for carbohydrates and from beta oxidation of fatty acids. The two-carbon acetyl group in acetyl-CoA is transferred to the four-carbon compound of oxaloacetate to form the six-carbon compound of citrate. In a series of reactions two carbons in citrate are oxidized to CO2 and the reaction pathway supplies NADH for use in the oxidative phosphorylation and other metabolic processes. The pathway also supplies important precursor metabolites including 2-oxoglutarate. At the end of the cycle the remaining four-carbon part is transformed back to oxaloacetate. According to the genome sequence data, many organisms seem to lack genes for the full cycle, but contain genes for specific segments.

## Modules complete in this genome
* Citrate cycle, first carbon oxidation, oxaloacetate => 2-oxoglutarate (M00010)
* Citrate cycle, second carbon oxidation, 2-oxoglutarate => oxaloacetate (M00011)
* Gluconeogenesis, oxaloacetate => fructose-6P (M00003)
* Citrate cycle (TCA cycle, Krebs cycle) (M00009)
* Pyruvate oxidation, pyruvate => acetyl-CoA (M00307)

## Related pathways
* Glycolysis / Gluconeogenesis; Ascorbate and aldarate metabolism; Fatty acid biosynthesis; Fatty acid elongation; Fatty acid degradation; Oxidative phosphorylation; Arginine biosynthesis; Alanine, aspartate and glutamate metabolism; Valine, leucine and isoleucine degradation; Tyrosine metabolism; D-Amino acid metabolism; Glyoxylate and dicarboxylate metabolism
